Chorismate biosynthesis in Youngiibacter fragilis 232.1

Class: Metabolic intermediate biosynthesis. Proteins placed by automatic annotation (unreviewed entries).

Sub-pathway: chorismate from D-erythrose 4-phosphate and phosphoenolpyruvate
Step 1 of 7: 3-deoxy-7-phosphoheptulonate synthase (EC 2.5.1.54). Genes: T472_0206270 (V7I895)
  D-erythrose 4-phosphate + phosphoenolpyruvate + H2O = 7-phospho-2-dehydro-3-deoxy-D-arabino-heptonate + phosphate [RHEA:14717]
Step 2 of 7: 3-dehydroquinate synthase (EC 4.2.3.4). Genes: aroB (T472_0202550, V7I8Q1)
  7-phospho-2-dehydro-3-deoxy-D-arabino-heptonate = 3-dehydroquinate + phosphate [RHEA:21968]
Step 3 of 7: 3-dehydroquinate dehydratase (EC 4.2.1.10). Genes: aroD (T472_0219115, V7HYQ9)
  3-dehydroquinate = 3-dehydroshikimate + H2O [RHEA:21096]
Step 5 of 7: shikimate kinase (EC 2.7.1.71). Genes: aroK (T472_0200965, V7I9B9), aroK (T472_0202565, V7IAB4)
  shikimate + ATP = 3-phosphoshikimate + ADP + H(+) [RHEA:13121]
Step 6 of 7: 3-phosphoshikimate 1-carboxyvinyltransferase (EC 2.5.1.19). Genes: aroA (T472_0210630, V7I464)
  3-phosphoshikimate + phosphoenolpyruvate = 5-O-(1-carboxyvinyl)-3-phosphoshikimate + phosphate [RHEA:21256]
Step 7 of 7: chorismate synthase (EC 4.2.3.5). Genes: aroC (T472_0202555, V7IA66)
  5-O-(1-carboxyvinyl)-3-phosphoshikimate = chorismate + phosphate [RHEA:21020]
